Organism: Schistocephalus solidus. Proteins placed by automatic annotation (unreviewed entries).

Other members. Genes: SSLN_LOCUS5920 (A0A183SNX2), SSLN_LOCUS19301 (A0A3P7DM32)

Pathway: heparin biosynthesis (glycan metabolism) in Schistocephalus solidus.
